One subsystem of AGORA2 Culturomica massiliensis DSM 103121, a genome-scale metabolic model of Culturomica massiliensis DSM 103121, version 2.01: 8 reactions and 7 genes.

- L-Aspartate 4-semialdehyde + Pyruvate -> 2,3-Dihydrodipicolinate + 2 Water + proton in the cytosol. dihydrodipicolinate synthase (EC 4.3.3.7), encoded by BN8908_RS11630. MetaNetX MNXR1557.
- 2,3-Dihydrodipicolinate + proton + Nicotinamide adenine dinucleotide phosphate - reduced -> Nicotinamide adenine dinucleotide phosphate + 2,3,4,5-Tetrahydrodipicolinate in the cytosol. dihydrodipicolinate reductase (NADPH) (EC 1.3.1.26), encoded by BN8908_RS03110. MetaNetX MNXR1556.
- 2 proton + Nicotinamide adenine dinucleotide phosphate - reduced + Ammonium + 2,3,4,5-Tetrahydrodipicolinate -> meso-2,6-Diaminoheptanedioate + Nicotinamide adenine dinucleotide phosphate in the cytosol. diaminopimelate dehydrogenase, no gene assigned. MetaNetX MNXR82148.
- meso-2,6-Diaminoheptanedioate + proton -> Carbon dioxide + L-lysine in the cytosol. diaminopimelate decarboxylase (EC 4.1.1.20), encoded by BN8908_RS11615. MetaNetX MNXR1430.
- L-lysine <-> (3S)-3,6-Diaminohexanoate in the cytosol. Lysine 2,3-aminomutase (EC 5.4.3.2), encoded by BN8908_RS12275 or BN8908_RS02510. MetaNetX MNXR3345.
- (3S)-3,6-Diaminohexanoate <-> (3S,5S)-3,5-Diaminocaproate in the cytosol. (3S)-3,6-Diaminohexanoate 5,6-aminomutase (EC 5.4.3.3), encoded by BN8908_RS12255 or BN8908_RS12260. MetaNetX MNXR6765.
- Nicotinamide adenine dinucleotide + 2,3,4,5-Tetrahydrodipicolinate <-> 2,3-Dihydrodipicolinate + proton + Nicotinamide adenine dinucleotide - reduced in the cytosol. 2,3,4,5-Tetrahydrodipicolinate:NAD+ oxidoreductase, encoded by BN8908_RS03110.
- L-2-Amino-6-oxopimelate -> Water + proton + 2,3,4,5-Tetrahydrodipicolinate in the cytosol. L-2-Amino-6-oxopimelate conversion to 2,3,4,5-Tetrahydrodipicolinate (spontaneous), no gene assigned. MetaNetX MNXR15641.

Genes: BN8908_RS12255, BN8908_RS12260, BN8908_RS11615, BN8908_RS03110, BN8908_RS11630, BN8908_RS12275, BN8908_RS02510

Subsystem: Lysine metabolism